Pyridoxal 5'-phosphate salvage in Candidatus Pantoea deserta

Class: Cofactor metabolism. Proteins placed by automatic annotation (unreviewed entries).

Sub-pathway: pyridoxal 5'-phosphate from pyridoxal
Step 1 of 1: pyridoxal kinase (EC 2.7.1.35). Genes: pdxY (BBB56_15080, A0A3N4P3H6)
  pyridoxal + ATP = pyridoxal 5'-phosphate + ADP + H(+) [RHEA:10224]

Sub-pathway: pyridoxal 5'-phosphate from pyridoxine 5'-phosphate
Step 1 of 1: pyridoxal 5'-phosphate synthase (EC 1.4.3.5). Genes: pdxH (BBB56_15090, A0A3N4NPY9)
  pyridoxine 5'-phosphate + O2 = pyridoxal 5'-phosphate + H2O2 [RHEA:15149]
  pyridoxamine 5'-phosphate + O2 + H2O = pyridoxal 5'-phosphate + H2O2 + NH4(+) [RHEA:15817]
